Tyrosine metabolism in Lachnospiraceae nov ERR1022272
Subsystem of AGORA2 Lachnospiraceae nov ERR1022272, a genome-scale metabolic model of Lachnospiraceae nov ERR1022272, version 2.01. It holds 3 reactions and 6 genes.
Reactions are grouped by the subsystem they have in other AGORA2 strains.

1. prephenate dehydrogenase, EC 1.3.1.12
   Nicotinamide adenine dinucleotide + Prephenate → 3-(4-hydroxyphenyl)pyruvate + Carbon dioxide + Nicotinamide adenine dinucleotide - reduced  (cytoplasm)
   Genes: ERR1022272.contigs.RAST.CDS.1742

2. Tyrosine Transaminase, EC 2.6.1.1, 2.6.1.5, 2.6.1.57, 2.6.1.9
   2-Oxoglutarate + L-tyrosine ⇌ 3-(4-hydroxyphenyl)pyruvate + L-glutamate  (cytoplasm)
   Genes: ERR1022272.contigs.RAST.CDS.1474 or ERR1022272.contigs.RAST.CDS.2866 or ERR1022272.contigs.RAST.CDS.97 or ERR1022272.contigs.RAST.CDS.2323 or ERR1022272.contigs.RAST.CDS.932 or ERR1022272.contigs.RAST.CDS.2323

3. PrephenateNADP+ oxidoreductase(decarboxylating), EC 1.3.1.13
   Nicotinamide adenine dinucleotide phosphate + Prephenate → 3-(4-hydroxyphenyl)pyruvate + Carbon dioxide + Nicotinamide adenine dinucleotide phosphate - reduced  (cytoplasm)
   Genes: ERR1022272.contigs.RAST.CDS.1742